CRISPR-Cas system in Arachnia propionica F0230a

Genome GCF_000277715.1 (Actinomycetota); 12 of 46 orthologous groups present.

- Cas3, CRISPR-Cas type I system-associated endonuclease/helicase Cas3 (COG1203): HMPREF9154_RS02975 (WP_041696165.1, 955 aa), HMPREF9154_RS13270 (WP_014847688.1, 833 aa)
- Csm3, CRISPR-Cas system type III CSM-effector complex subunit Csm3, RAMP superfamily Cas7 group (COG1337): HMPREF9154_RS01160 (WP_014845378.1, 186 aa), HMPREF9154_RS01170 (WP_041696082.1, 418 aa), HMPREF9154_RS09550 (WP_014846979.1, 590 aa)
- Cas2, CRISPR/Cas system-associated endoribonuclease Cas2 (COG1343): HMPREF9154_RS02965 (WP_014845733.1, 96 aa), HMPREF9154_RS13245 (WP_014847685.1, 94 aa)
- Cas10, CRISPR/Cas system-associated protein Cas10, large subunit of type III CRISPR-Cas systems, contains HD superfamily nuclease domain (COG1353): HMPREF9154_RS01155 (WP_041696080.1, 468 aa), HMPREF9154_RS09540 (WP_051015008.1, 707 aa)
- Cas4, CRISPR/Cas system-associated exonuclease Cas4, RecB family (COG1468): HMPREF9154_RS02970 (WP_041696164.1, 558 aa), HMPREF9154_RS13250 (WP_014847686.1, 554 aa)
- Cas1, CRISPR-Cas system-associated integrase Cas1 (COG1518): HMPREF9154_RS02970 (WP_041696164.1, 558 aa), HMPREF9154_RS13250 (WP_014847686.1, 554 aa)
- Csa3, CRISPR-associated protein Csa3, CARF domain (COG3415): HMPREF9154_RS02960 (WP_014845732.1, 359 aa)
- Cas6a, CRISPR/Cas system endoribonuclease Cas6, RAMP superfamily (COG5551): HMPREF9154_RS01670 (WP_014845472.1, 316 aa)
- Cas8g1, CRISPR-Cas system type I-G effector complex large subunit Cas8g1 (COG5944): HMPREF9154_RS13265 (WP_014847687.1, 731 aa), HMPREF9154_RS16825 (WP_123823881.1, 328 aa)
- Csb1gr7, CRISPR-Cas system type I-G effector complex subunit Csb1, RAMP superfamily Cas7 group (COG5945): HMPREF9154_RS02985 (WP_014845736.1, 381 aa), HMPREF9154_RS13260 (WP_041696748.1, 312 aa)
- Csb5gr5, CRISPR-Cas system type I-G effector complex subunit Csb5, RAMP superfamily Cas5 group (COG5946): HMPREF9154_RS02980 (WP_073970121.1, 475 aa), HMPREF9154_RS13255 (WP_157682483.1, 490 aa)
- Csx10gr5, CRISPR-Cas system type II-D effector complex subunit Csx10, RAMP superfamily Cas5 group (COG5950): HMPREF9154_RS01165 (WP_014845379.1, 423 aa), HMPREF9154_RS09545 (WP_014846978.1, 662 aa)
Not found in this genome: Csm5 (COG1332), Cmr4 (COG1336), Cmr1 (COG1367), Csm2 (COG1421), Csx1 (COG1517), Csm4 (COG1567), Cas6 (COG1583), Cmr6 (COG1604), Cas5 (COG1688), Cmr3 (COG1769), Cas7 (COG1857), Cas3 (COG2254), Cmr5 (COG3337), Cas9 (COG3513), Cas7 (COG3649), Csm6 (COG4006), Cas4 (COG4343), Cas10d (COG5930), Cas12a (COG5931), Cas3f (COG5932), Cas5f (COG5933), Cas6e (COG5934), Cas6f (COG5935), Cas7f (COG5936), Cas8a4 (COG5937), Cas8b1 (COG5938), Cas8b2 (COG5939), Cas8b3 (COG5940), Cas8c (COG5941), Cas8e (COG5942), Cas8f (COG5943), Csc1gr5 (COG5947), Csc2gr7 (COG5948), Cse2gr11 (COG5949)
